AMP biosynthesis via salvage pathway in Bacillus taeanensis

Class: Purine metabolism. Proteins placed by automatic annotation (unreviewed entries).

Sub-pathway: AMP from ADP
Step 1 of 1: adenylate kinase (EC 2.7.4.3). Genes: adk (DS031_20475, A0A366XPX1), adk (DS031_03875, A0A366Y4K5)
  AMP + ATP = 2 ADP [RHEA:12973]

Sub-pathway: AMP from adenine
Step 1 of 1: adenine phosphoribosyltransferase (EC 2.4.2.7). Genes: apt (DS031_05220, A0A366XVL5)
  AMP + diphosphate = 5-phospho-alpha-D-ribose 1-diphosphate + adenine [RHEA:16609]
